# Glycosphingolipid biosynthesis - ganglio series - Aedes aegypti (yellow fever mosquito)
KEGG pathway aag00604
Organism: Aedes aegypti (yellow fever mosquito) (Eukaryotes > Animals > Insects > Diptera)
The steps and any description are KEGG's general ones. This genome's genes are matched to them by orthology.
Class: Metabolism > Glycan biosynthesis and metabolism

Reactions:
  GM1 => GM2. GM1 + H2O <=> GM2 + D-Galactose (R06010, EC 3.2.1.23). Catalysed by beta-galactosidase: 5565031, 5565066, 5565073.
  GM2 => GM3. GM2 + H2O <=> GM3 + N-Acetyl-D-galactosamine (R06004, EC 3.2.1.52). Catalysed by hexosaminidase: Hexo1 (5565215), 5565699, Hexo2 (5569687).

Other genes on the map:
  5574335: acetyl-coenzyme A transporter 1 [K03372; EC 2.3.1.-]
